Ribosome 50S subunit in Salinisphaera LB1

Genome GCF_003177035.1 (Gammaproteobacteria); 33 of 33 orthologous groups present.

- RplA, Ribosomal protein L1 (COG0081): SALB1_RS03150 (WP_109992537.1, 231 aa)
- RplB, Ribosomal protein L2 (COG0090): SALB1_RS03085 (WP_109992527.1, 278 aa)
- RplC, Ribosomal protein L3 (COG0087): SALB1_RS03100 (WP_109992529.1, 234 aa)
- RplD, Ribosomal protein L4 (COG0088): SALB1_RS03095 (WP_109992528.1, 202 aa)
- RplE, Ribosomal protein L5 (COG0094): SALB1_RS03040 (WP_109992518.1, 187 aa)
- RplF, Ribosomal protein L6P/L9E (COG0097): SALB1_RS03025 (WP_109992516.1, 176 aa)
- RplI, Ribosomal protein L9 (COG0359): SALB1_RS17055 (WP_109994936.1, 201 aa)
- RplJ, Ribosomal protein L10 (COG0244): SALB1_RS03145 (WP_109992536.1, 175 aa)
- RplK, Ribosomal protein L11 (COG0080): SALB1_RS03155 (WP_109992538.1, 142 aa)
- RplL, Ribosomal protein L7/L12 (COG0222): SALB1_RS03140 (WP_109992535.1, 126 aa)
- RplM, Ribosomal protein L13 (COG0102): SALB1_RS11665 (WP_109994030.1, 142 aa)
- RplN, Ribosomal protein L14 (COG0093): SALB1_RS03050 (WP_109992520.1, 121 aa)
- RplO, Ribosomal protein L15 (COG0200): SALB1_RS03005 (WP_109992513.1, 142 aa)
- RplP, Ribosomal protein L16/L10AE (COG0197): SALB1_RS03065 (WP_109992523.1, 137 aa)
- RplQ, Ribosomal protein L17 (COG0203): SALB1_RS02970 (WP_109992508.1, 127 aa)
- RplR, Ribosomal protein L18 (COG0256): SALB1_RS03020 (WP_109992515.1, 119 aa)
- RplS, Ribosomal protein L19 (COG0335): SALB1_RS16995 (WP_109994928.1, 115 aa)
- RplT, Ribosomal protein L20 (COG0292): SALB1_RS13465 (WP_109994332.1, 117 aa)
- RplU, Ribosomal protein L21 (COG0261): SALB1_RS13780 (WP_109995450.1, 104 aa)
- RplV, Ribosomal protein L22 (COG0091): SALB1_RS03075 (WP_109992525.1, 110 aa)
- RplW, Ribosomal protein L23 (COG0089): SALB1_RS03090 (WP_109995243.1, 100 aa)
- RplX, Ribosomal protein L24 (COG0198): SALB1_RS03045 (WP_109992519.1, 110 aa)
- RplY, Ribosomal protein L25 (general stress protein Ctc) (COG1825): SALB1_RS01435 (WP_109992233.1, 237 aa)
- RpmA, Ribosomal protein L27 (COG0211): SALB1_RS13785 (WP_109994381.1, 87 aa)
- RpmB, Ribosomal protein L28 (COG0227): SALB1_RS10365 (WP_109993798.1, 78 aa)
- RpmC, Ribosomal protein L29 (COG0255): SALB1_RS03060 (WP_109992522.1, 64 aa)
- RpmD, Ribosomal protein L30/L7E (COG1841): SALB1_RS03010 (WP_109992514.1, 61 aa)
- RpmE, Ribosomal protein L31 (COG0254): SALB1_RS07395 (WP_109993283.1, 86 aa)
- RpmF, Ribosomal protein L32 (COG0333): SALB1_RS13740 (WP_109994374.1, 61 aa)
- RpmG, Ribosomal protein L33 (COG0267): SALB1_RS10360 (WP_109993797.1, 51 aa)
- RpmH, Ribosomal protein L34 (COG0230): SALB1_RS06600 (WP_037337617.1, 44 aa)
- RpmI, Ribosomal protein L35 (COG0291): SALB1_RS13460 (WP_109994331.1, 65 aa)
- RpmJ, Ribosomal protein L36 (COG0257): SALB1_RS02995 (WP_006913650.1, 38 aa)
